plant sterol biosynthesis II

Organism: Ostreococcus lucimarinus
Source: OlucimarinusCyc enzyme list, placed on PMN pathways by enzyme name (computationally predicted pathway/genome database)

Identifier: PWY-6663
Synonyms: cholesterol biosynthesis IV (plants)
Pathway class: Triterpenoid Biosynthesis; Sterol Biosynthesis
Sub-pathways: epoxysqualene biosynthesis
Linked pathways: (2E,6E)-farnesyl diphosphate -> trans, trans-farnesyl diphosphate biosynthesis
Evidence in the reference record: computational

Summary (from the reference record of this pathway):
General Background Sterols are isoprenoid-derived molecules that have essential functions in eukaryotes in general, and in higher plants in particular. In vertebrates cholesterol is by far the major sterol, whereas a mixture of various sterols is present in higher plants: sitosterol (usually predominant), stigmasterol, campesterol, isofucosterol, brassicasterol and cholesterol. Sterols are present in three forms: free sterols (the major form with a free 3β-hydroxyl), steryl esters and steryl glucosides. Free sterols are integral components of the membrane lipid bilayer and thus interact with some molecular species of phosphoglycero(sphingo) lipids. The extent of this interaction plays a functional role in the regulation of membrane fluidity and permeability. Sterols have also been shown to play important roles in embryonic development of vertebrates and the formation of membrane microdomains (rafts), which may constitute signaling centers for multiple pathways [PMID 11278759]. Finally, sterols are precursors of compounds with a high physiological activity such as brassinosteroids, an important class of plant hormones involved in growth and development [PMID 8602526], ecdysteroids in invertebrates [PMID 7791536] and plants, and antheridiol and oogoniols, sexual pheromones of aquatic fungi belonging to the saprolegniale class [PMID 1913877]. In plants: There is evidence that cholesterol is made in small amounts in Arabidopsis [PMID 12215500, 11319028] and pea [PMID 10198111] under normal conditions, though it may be present at higher levels in some members of the Solanaceae family [PMID 15377227, 12692338], such as potato [PMID 12692338]. In Arabidopsis this level rises when upstream enzymatic activities are disrupted [PMID 12215500, 11319028, 15078327, 12100483]. While our knowledge of the major sterol biosynthesis pathway in plants (see plant sterol biosynthesis I) has benefitted greatly from the study of Arabidopsis thaliana and the accumulated intermediates that form when key biosynthetic enzymes are inactivated through mutation, this research has not fully clarified the path of cholesterol biosynthesis in this species. Similar questions remain about the biosynthesis of cholesterol in other plant species. For example, alternative pathways that utilize lanosterol may exist [PMID 19139393]. However, the steps depicted in this pathway involve the same sequence of enzymatic modifications described in plant sterol biosynthesis I and may involve many of the same enzymes.

Reaction steps:
[epoxysqualene biosynthesis]
1. 2 (2E,6E)-farnesyl diphosphate + NAD(P)H + H+ <=> squalene + 2 diphosphate + NAD(P)+ (EC 2.5.1.21; RXN-13162)
   enzyme: squalene synthase, encoded by EUGENE.0400010220
2. squalene + dioxygen + a reduced [NADPH-hemoprotein reductase] => (3S)-2,3-epoxy-2,3-dihydrosqualene + H2O + an oxidized [NADPH-hemoprotein reductase] (EC 1.14.14.17; SQUALENE-MONOOXYGENASE-RXN)
   enzyme: squalene,NADPH:oxygen oxidoreductase (2,3-epoxidizing), encoded by OST_08_014_052
3. (3S)-2,3-epoxy-2,3-dihydrosqualene => cycloartenol (EC 5.4.99.8; CYCLOARTENOL-SYNTHASE-RXN)
   enzyme: cycloartenol synthase, encoded by FGENESH1_PM.C_CHR_3000022
4. cycloartenol + 2 ferrocytochrome b5 + dioxygen + 2 H+ => 4α-hydroxymethyl,4β,14α-dimethyl-9β,19-cyclo-5α-cholest-24-en-3β-ol + 2 ferricytochrome b5 + H2O (EC 1.14.13; RXN-11946)
   no enzyme is linked to this step in the database
5. 4α-hydroxymethyl,4β,14α-dimethyl-9β,19-cyclo-5α-cholest-24-en-3β-ol + 2 ferrocytochrome b5 + dioxygen + 2 H+ => 4α-formyl,4β,14α-dimethyl-9β,19-cyclo-5α-cholest-24-en-3β-ol + 2 ferricytochrome b5 + 2 H2O (EC 1.14.13; RXN-11947)
   no enzyme is linked to this step in the database
6. 4α-formyl,4β,14α-dimethyl-9β,19-cyclo-5α-cholest-24-en-3β-ol + 2 ferrocytochrome b5 + dioxygen + H+ => 4α-carboxy,4β,14α-dimethyl-9β,19-cyclo-5α-cholest-24-en-3β-ol + 2 ferricytochrome b5 + H2O (EC 1.14.13; RXN-11948)
   no enzyme is linked to this step in the database
7. 4α-carboxy,4β,14α-dimethyl-9β,19-cyclo-5α-cholest-24-en-3β-ol + NAD+ => 4α,14α-dimethyl-9β,19-cyclo-5α-cholest-24-en-3-one + NADH + CO2 (EC 1.1.1; RXN-11949)
   no enzyme is linked to this step in the database
8. 2 H+ + 2 NADPH + 4α,14α-dimethyl-9β,19-cyclo-5α-cholest-24-en-3-one => 2 NADP+ + 2 4α,14α-dimethyl-9β,19-cyclo-5α-cholest-24-en-3β-ol (EC 1.1.1; RXN-11950)
   no enzyme is linked to this step in the database
9. 4α,14α-dimethyl-9β,19-cyclo-5α-cholest-24-en-3β-ol => 4α,14α-dimethyl-5α-cholesta-8,24-dien-3β-ol (EC 5.5.1; RXN-11876)
   no enzyme is linked to this step in the database
10. 4α,14α-dimethyl-5α-cholesta-8,24-dien-3β-ol + 3 dioxygen + 3 reduced [NADPH-hemoprotein reductase] => 4α-methyl-5α-cholesta-8,14,24-trien-3β-ol + formate + 4 H2O + 3 oxidized [NADPH-hemoprotein reductase] + H+ (EC 1.14.14.154; RXN-11881)
   no enzyme is linked to this step in the database
11. 4α-methyl-5α-cholesta-8,14,24-trien-3β-ol + NADPH + H+ => 4α-methyl-zymosterol + NADP+ (EC 1.3.1; RXN-11878)
   no enzyme is linked to this step in the database
12. 4α-methyl-zymosterol <=> 4α-methyl-5α-cholesta-7,24-dien-3β-ol (EC 5.3.3.5; RXN-11884)
   no enzyme is linked to this step in the database
13. 4α-methyl-5α-cholesta-7,24-dien-3β-ol + dioxygen + 2 ferrocytochrome b5 + 2 H+ => 4α-hydroxymethyl-5α-cholesta-7,24-dien-3β-ol + 2 ferricytochrome b5 + H2O (EC 1.14.13; RXN-11956)
   no enzyme is linked to this step in the database
14. 4α-hydroxymethyl-5α-cholesta-7,24-dien-3β-ol + dioxygen + 2 ferrocytochrome b5 + 2 H+ => 4α-formyl-5α-cholesta-7,24-dien-3β-ol + 2 ferricytochrome b5 + 2 H2O (EC 1.14.13; RXN-11957)
   no enzyme is linked to this step in the database
15. 4α-formyl-5α-cholesta-7,24-dien-3β-ol + dioxygen + 2 ferrocytochrome b5 + H+ => 4α-carboxy-5α-cholesta-7,24-dien-3β-ol + 2 ferricytochrome b5 + H2O (EC 1.14.13; RXN-11958)
   no enzyme is linked to this step in the database
16. 4α-carboxy-5α-cholesta-7,24-dien-3β-ol + NAD+ => 5α-cholesta-7,24-dien-3-one + NADH + CO2 (EC 1.1.1.eh; RXN-11959)
   no enzyme is linked to this step in the database
17. 2 H+ + 2 NADPH + 5α-cholesta-7,24-dien-3-one => 2 NADP+ + 2 5α-cholesta-7,24-dien-3β-ol (EC 1.1.1; RXN-11961)
   no enzyme is linked to this step in the database
18. 5α-cholesta-7,24-dien-3β-ol + 2 ferrocytochrome b5 + dioxygen + 2 H+ => 7-dehydrodesmosterol + 2 ferricytochrome b5 + 2 H2O (EC 1.14.19.20; RXN-11887)
   no enzyme is linked to this step in the database
19. 7-dehydrodesmosterol + NADPH + H+ => desmosterol + NADP+ (EC 1.3.1.21; RXN66-27)
   no enzyme is linked to this step in the database
20. desmosterol + NADPH + H+ => cholesterol + NADP+ (EC 1.3.1.72; RXN66-28)
   no enzyme is linked to this step in the database

Genes (3): EUGENE.0400010220, OST_08_014_052, FGENESH1_PM.C_CHR_3000022
